Pathway: Nicotinate and nicotinamide metabolism - Anaerolineaceae bacterium oral taxon 439
KEGG pathway abao00760
Organism: Anaerolineaceae bacterium oral taxon 439 (Prokaryotes > Bacteria > Chloroflexota > unclassified Anaerolineaceae)
Derived from the reference map by orthology, which does not show that the pathway is active here.
Class: Metabolism > Metabolism of cofactors and vitamins

Reactions
- Nicotinate D-ribonucleotide <=> Deamino-NAD+. ATP + Nicotinate D-ribonucleotide <=> Diphosphate + Deamino-NAD+ (R03005, EC 2.7.7.18). Catalysed by nicotinate-nucleotide adenylyltransferase: BEQ56_12910.
- Deamino-NAD+ => NAD+. ATP + Deamino-NAD+ + L-Glutamine + H2O <=> AMP + Diphosphate + NAD+ + L-Glutamate (R00257, EC 6.3.5.1). Catalysed by NAD+ synthase (glutamine-hydrolysing): BEQ56_03965.
- Nicotinate D-ribonucleotide <=> Nicotinate. Nicotinate D-ribonucleotide + Diphosphate + ADP + Orthophosphate <=> Nicotinate + 5-Phospho-alpha-D-ribose 1-diphosphate + ATP + H2O + H+ (R01724, EC 6.3.4.21). Catalysed by nicotinate phosphoribosyltransferase: BEQ56_06835.
- Nicotinate D-ribonucleotide => Nicotinate D-ribonucleoside. Nicotinate D-ribonucleotide + H2O <=> Nicotinate D-ribonucleoside + Orthophosphate (R03346, EC 3.1.3.5). Catalysed by 5'/3'-nucleotidase: BEQ56_04395; 5'-nucleotidase / UDP-sugar diphosphatase: BEQ56_11295.
- Nicotinate D-ribonucleoside <=> Nicotinate. Nicotinate D-ribonucleoside + Orthophosphate <=> Nicotinate + alpha-D-Ribose 1-phosphate + H+ (R02295, EC 2.4.2.1). Catalysed by purine-nucleoside phosphorylase: BEQ56_05445, BEQ56_06335; purine-nucleoside phosphorylase: BEQ56_10270, BEQ56_10340.
- Nicotinamide D-ribonucleotide <=> NAD+. ATP + Nicotinamide D-ribonucleotide <=> Diphosphate + NAD+ (R00137, EC 2.7.7.18). Catalysed by nicotinate-nucleotide adenylyltransferase: BEQ56_12910.
- NAD+ => NADP+. ATP + NAD+ <=> ADP + NADP+ (R00104, EC 2.7.1.23). Catalysed by NAD+ kinase: BEQ56_02705.
- Nicotinamide D-ribonucleotide => Nicotinamide-beta-riboside. Nicotinamide D-ribonucleotide + H2O <=> Nicotinamide-beta-riboside + Orthophosphate (R02323, EC 3.1.3.5). Catalysed by 5'/3'-nucleotidase: BEQ56_04395; 5'-nucleotidase / UDP-sugar diphosphatase: BEQ56_11295.
- Nicotinamide-beta-riboside <=> Nicotinamide. Nicotinamide-beta-riboside + Orthophosphate <=> Nicotinamide + alpha-D-Ribose 1-phosphate (R02294, EC 2.4.2.1). Catalysed by purine-nucleoside phosphorylase: BEQ56_05445, BEQ56_06335; purine-nucleoside phosphorylase: BEQ56_10270, BEQ56_10340.
